Methylglyoxal degradation in Rhodovulum kholense

Class: Secondary metabolite metabolism. Proteins placed by automatic annotation (unreviewed entries).

Sub-pathway: (R)-lactate from methylglyoxal
Step 2 of 2: hydroxyacylglutathione hydrolase (EC 3.1.2.6). Genes: gloB (C8N38_106210, A0A8E2VJU8)
  an S-(2-hydroxyacyl)glutathione + H2O = a 2-hydroxy carboxylate + glutathione + H(+) [RHEA:21864]
